Vitamin B2 metabolism in Collinsella aerofaciens ERR1204034
Subsystem of AGORA2 Collinsella aerofaciens ERR1204034, a genome-scale metabolic model of Collinsella aerofaciens ERR1204034, version 2.01. It holds 3 reactions and 2 genes.

1. GTP diphosphokinase, EC 2.7.6.5
   ATP + GTP => AMP + Guanosine 3-diphosphate 5-triphosphate + H+  (cytosol)
   Genes: ERR1204034.contigs.RAST.CDS.267
   MetaNetX MNXR69192

2. Riboflavin Kinase, EC 2.7.1.26
   ATP + Riboflavin => ADP + FMN + H+  (cytosol)
   Genes: ERR1204034.contigs.RAST.CDS.1089 and ERR1204034.contigs.RAST.CDS.1089
   KEGG R00549; MetaNetX MNXR103429

3. FMN Adenylyltransferase, EC 2.7.7.2
   ATP + FMN + H+ => FAD + Diphosphate  (cytosol)
   Genes: ERR1204034.contigs.RAST.CDS.1089 and ERR1204034.contigs.RAST.CDS.1089
   Rhea 17240; KEGG R00161; MetaNetX MNXR95501

Genes: ERR1204034.contigs.RAST.CDS.1089, ERR1204034.contigs.RAST.CDS.267